cell wall > cellulose synthesis > COBRA
Eucalyptus grandis, MapMan bin assignment (MapMan 3, Phytozome 201)

Identifier: 10.2.2
Parent bin: cell wall > cellulose synthesis

Genes assigned to this bin (12):
EUGRSUZ_E04110 EUGRSUZ_K02542 LOC104415214 LOC104419985 LOC104420942 LOC104422036 LOC104426029 LOC104427732 LOC104450215 XM_030628355.1 XM_030631513.1 XM_030636999.1
